O-Antigen nucleotide sugar biosynthesis - Sphaerochaeta associata
KEGG pathway sass00541
Organism: Sphaerochaeta associata (Prokaryotes > Bacteria > Spirochaetota > Sphaerochaeta)
The steps and any description are KEGG's general ones. This genome's genes are matched to them by orthology.
Class: Metabolism > Glycan biosynthesis and metabolism

UDP-L-FucNAc biosynthesis, UDP-GlcNAc => UDP-L-FucNAc (module M00923, complete in this genome):
1) UDP-N-acetyl-alpha-D-glucosamine => UDP-2-acetamido-2,6-dideoxy-beta-L-arabino-hexos-4-ulose. UDP-N-acetyl-alpha-D-glucosamine <=> UDP-2-acetamido-2,6-dideoxy-beta-L-arabino-hexos-4-ulose + H2O (R09697, EC 4.2.1.115). Catalysed by UDP-N-acetylglucosamine 4,6-dehydratase: MUG09_01990.
2) UDP-2-acetamido-2,6-dideoxy-beta-L-arabino-hexos-4-ulose <=> UDP-2-acetamido-2,6-dideoxy-beta-L-lyxo-4-hexulose (R12553, EC 1.1.1.367). Catalysed by UDP-2-acetamido-2,6-beta-L-arabino-hexul-4-ose reductase: MUG09_01995.
3) UDP-2-acetamido-2,6-dideoxy-beta-L-lyxo-4-hexulose => UDP-2-acetamido-2,6-dideoxy-beta-L-talose. UDP-2-acetamido-2,6-dideoxy-beta-L-lyxo-4-hexulose + NADPH + H+ <=> UDP-2-acetamido-2,6-dideoxy-beta-L-talose + NADP+ (R12552, EC 1.1.1.367). Catalysed by UDP-2-acetamido-2,6-beta-L-arabino-hexul-4-ose reductase: MUG09_01995.
4) UDP-2-acetamido-2,6-dideoxy-beta-L-talose <=> UDP-N-acetyl-beta-L-fucosamine (R10676, EC 5.1.3.28). Catalysed by UDP-N-acetyl-L-fucosamine synthase: wecB (MUG09_02000).

dTDP-L-Rha biosynthesis, Glc-1P => dTDP-L-Rha (module M00793, partly present):
1) D-Glucose 1-phosphate => dTDP-glucose. dTTP + D-Glucose 1-phosphate <=> Diphosphate + dTDP-glucose (R02328, EC 2.7.7.24). Catalysed by glucose-1-phosphate thymidylyltransferase: rfbA (MUG09_01510), MUG09_01585, rfbA (MUG09_02005).
2) dTDP-glucose => dTDP-4-oxo-6-deoxy-D-glucose. dTDP-glucose <=> dTDP-4-oxo-6-deoxy-D-glucose + H2O (R06513, EC 4.2.1.46). Catalysed by dTDP-glucose 4,6-dehydratase: rfbB (MUG09_01515), rfbB (MUG09_02010).
3) dTDP-4-oxo-6-deoxy-D-glucose => dTDP-4-dehydro-beta-L-rhamnose. Reaction R06514. No gene is listed for this step.
4) dTDP-4-dehydro-beta-L-rhamnose => dTDP-L-rhamnose. Reaction R02777. No gene is listed for this step.

Further reactions:
- UDP-glucose => UDP-glucuronate. UDP-glucose + H2O + 2 NAD+ <=> UDP-glucuronate + 2 NADH + 2 H+ (R00286, EC 1.1.1.22). Catalysed by UDPglucose 6-dehydrogenase: MUG09_02285.
- UDP-N-acetyl-alpha-D-glucosamine => UDP-N-acetyl-2-amino-2-deoxy-D-glucuronate. UDP-N-acetyl-alpha-D-glucosamine + 2 NAD+ + H2O <=> UDP-N-acetyl-2-amino-2-deoxy-D-glucuronate + 2 NADH + 2 H+ (R00421, EC 1.1.1.136). Catalysed by UDP-N-acetyl-D-glucosamine dehydrogenase: MUG09_01415, MUG09_02070.
- UDP-2-acetamido-4-dehydro-2,6-dideoxyglucose => UDP-2-acetamido-4-amino-2,4,6-trideoxy-D-galactose. UDP-2-acetamido-4-dehydro-2,6-dideoxyglucose + L-Glutamate <=> UDP-2-acetamido-4-amino-2,4,6-trideoxy-D-galactose + 2-Oxoglutarate (R13442, EC 2.6.1.-). Catalysed by UDP-4-amino-4,6-dideoxy-N-acetyl-beta-L-altrosamine / UDP-2-acetamido-4-dehydro-2,6-dideoxyglucose transaminase: MUG09_01400.
- N-Acetylneuraminate => N-Acetyl-D-mannosamine. N-Acetylneuraminate <=> N-Acetyl-D-mannosamine + Pyruvate (R01811, EC 4.1.3.3). Catalysed by N-acetylneuraminate lyase: MUG09_03280, MUG09_09030.

Modules complete in this genome:
- UDP-L-FucNAc biosynthesis, UDP-GlcNAc => UDP-L-FucNAc (M00923)
